Organism: Chloroflexus islandicus. Proteins placed by automatic annotation (unreviewed entries).

Other members. Genes: A6A03_12495 (A0A178MCF8)

Pathway: L-phenylalanine degradation (amino-acid degradation) in Chloroflexus islandicus.
